# O-Antigen repeat unit biosynthesis - Streptococcus koreensis
KEGG pathway ski00542
Organism: Streptococcus koreensis (Prokaryotes > Bacteria > Bacilli > Streptococcus)
The steps and any description are KEGG's general ones. This genome's genes are matched to them by orthology.
Class: Metabolism > Glycan biosynthesis and metabolism

Genes:
D7D50_00995: undecaprenyl/decaprenyl-phosphate alpha-N-acetylglucosaminyl 1-phosphate transferase [K02851; EC 2.7.8.33, 2.7.8.35]
